Organism: Parasphingopyxis algicola JCM 31719, genome GCF_013378075.1 (Alphaproteobacteria); 2 of 2 orthologous groups of one pathway present.

- AceA, Isocitrate lyase (COG2224; EC 4.1.3.1): HFP57_RS13115 (WP_176870207.1, 426 aa)
- AceB, Malate synthase (COG2225; EC 2.3.3.9): HFP57_RS02590 (WP_176868321.1, 718 aa)

Pathway or system: TCA cycle, glyoxylate bypass.
